Protein biosynthesis > ribosome biogenesis > rRNA biosynthesis > post-transcriptional rRNA modification > methylation > C/D small nucleolar ribonucleoprotein (snoRNP) rRNA methylation complex
Quercus lobata, MapMan bin assignment (PLAZA 5.0)

Identifier: 17.1.1.2.1.5
Parent bin: Protein biosynthesis > ribosome biogenesis > rRNA biosynthesis > post-transcriptional rRNA modification > methylation
Child terms with annotated genes: Protein biosynthesis > ribosome biogenesis > rRNA biosynthesis > post-transcriptional rRNA modification > methylation > C/D small nucleolar ribonucleoprotein (snoRNP) rRNA methylation complex > methyltransferase component Nop1/fibrillarin (4); Protein biosynthesis > ribosome biogenesis > rRNA biosynthesis > post-transcriptional rRNA modification > methylation > C/D small nucleolar ribonucleoprotein (snoRNP) rRNA methylation complex > snoRNP scaffold component Nop56 (1); Protein biosynthesis > ribosome biogenesis > rRNA biosynthesis > post-transcriptional rRNA modification > methylation > C/D small nucleolar ribonucleoprotein (snoRNP) rRNA methylation complex > snoRNP scaffold component Nop58 (1); Protein biosynthesis > ribosome biogenesis > rRNA biosynthesis > post-transcriptional rRNA modification > methylation > C/D small nucleolar ribonucleoprotein (snoRNP) rRNA methylation complex > component Snu13 (1); Protein biosynthesis > ribosome biogenesis > rRNA biosynthesis > post-transcriptional rRNA modification > methylation > C/D small nucleolar ribonucleoprotein (snoRNP) rRNA methylation complex > auxiliary assembly component NUFIP (1)

Protein biosynthesis > ribosome biogenesis > rRNA biosynthesis > post-transcriptional rRNA modification > methylation > C/D small nucleolar ribonucleoprotein (snoRNP) rRNA methylation complex > methyltransferase component Nop1/fibrillarin (4):
LOC115960805, LOC115960821, LOC115972363, LOC115993148

Protein biosynthesis > ribosome biogenesis > rRNA biosynthesis > post-transcriptional rRNA modification > methylation > C/D small nucleolar ribonucleoprotein (snoRNP) rRNA methylation complex > snoRNP scaffold component Nop56 (1):
- LOC115963321 (nucleolar protein 56-like)

Protein biosynthesis > ribosome biogenesis > rRNA biosynthesis > post-transcriptional rRNA modification > methylation > C/D small nucleolar ribonucleoprotein (snoRNP) rRNA methylation complex > snoRNP scaffold component Nop58 (1):
LOC115981493

Protein biosynthesis > ribosome biogenesis > rRNA biosynthesis > post-transcriptional rRNA modification > methylation > C/D small nucleolar ribonucleoprotein (snoRNP) rRNA methylation complex > component Snu13 (1):
LOC115977057

Protein biosynthesis > ribosome biogenesis > rRNA biosynthesis > post-transcriptional rRNA modification > methylation > C/D small nucleolar ribonucleoprotein (snoRNP) rRNA methylation complex > auxiliary assembly component NUFIP (1):
NUFIP
